# mTOR signaling pathway - Anguilla anguilla (European eel)
KEGG pathway aang04150
Organism: Anguilla anguilla (European eel) (Eukaryotes > Animals > Fishes > other Teleostei)
The steps and any description are KEGG's general ones. This genome's genes are matched to them by orthology.
Class: Environmental Information Processing > Signal transduction

The mammalian (mechanistic) target of rapamycin (mTOR) is a highly conserved serine/threonine protein kinase, which exists in two complexes termed mTOR complex 1 (mTORC1) and 2 (mTORC2). mTORC1 contains mTOR, Raptor, PRAS40, Deptor, mLST8, Tel2 and Tti1. mTORC1 is activated by the presence of growth factors, amino acids, energy status, stress and oxygen levels to regulate several biological processes, including lipid metabolism, autophagy, protein synthesis and ribosome biogenesis. On the other hand, mTORC2, which consists of mTOR, mSin1, Rictor, Protor, Deptor, mLST8, Tel2 and Tti1, responds to growth factors and controls cytoskeletal organization, metabolism and survival.

Interactions and regulation (reference wiring, genes placed by orthology):
  L-Leucine inhibits sesn2.
  sesn2 inhibits mios group (mios, seh1l, wdr24, wdr59, sec13, 118219601 [SEH1]).
  mios group inhibits depdc5/nprl2/nprl3.
  L-Arginine inhibits castor1.
  castor1 inhibits mios group.
  castor1 binds castor2.
  slc7a5/118208495 [SLC7A5] binds 118224299 [SLC3A2]/118236522 [SLC3A2].
  AMP activates prkaa2/118206348 [PRKAA]/118213121 [PRKAA].
  prkaa2/118206348 [PRKAA]/118213121 [PRKAA] activates the complex of tsc1a/tsc2/118212859 [TSC1] + tbc1d7 by phosphorylation.
  prkaa2/118206348 [PRKAA]/118213121 [PRKAA] inhibits mtor by phosphorylation.
  The complex of tsc1a/tsc2/118212859 [TSC1] + tbc1d7 inhibits rhebl1/rheb/118234412 [RHEB].
  rhebl1/rheb/118234412 [RHEB] activates mtor.
  mtor binds mlst8, telo2 and tti1.
  mtor activates clip1a/118212907 [CLIP1], grb10b/118233866 [GRB10], lpin1 group (lpin1, 118211519 [LPIN], 118225294 [LPIN], 118233049 [LPIN]) and rps6kb1a/118209632 [RPS6KB]/118227797 [RPS6KB] by phosphorylation.
  mtor inhibits ulk1a/ulk1b/ulk2 by phosphorylation.
  telo2 binds tti1.
  rps6kb1a/118209632 [RPS6KB]/118227797 [RPS6KB] activates eif4ba and 118227612 [RP-S6e]/118232508 [RP-S6e] by phosphorylation.
  The complex of stk11/118230589 [STK11] + stradb/118216483 [STRADA]/118220317 [STRADA] + cab39 group (cab39, cab39l, cab39l1, 118236319 [CAB39]) activates prkaa2/118206348 [PRKAA]/118213121 [PRKAA] by phosphorylation.
  slc38a9 activates lamtor1 group (lamtor1, lamtor2, lamtor3, lamtor4, lamtor5, 118235459 [LAMTOR1]).
  lamtor1 group activates rragca/118234653 [RRAGC_D].
  rragca/118234653 [RRAGC_D] activates mtor.
  atp6v1b2b group (atp6v1b2b, atp6v1b2a, atp6v1c1b, atp6v1d, atp6v1f, 118235026 [ATPeV1A], 118206201 [ATPeV1B], 118231941 [ATPeV1C], 118237478 [ATPeV1C], 118231018 [ATPeV1E], 118234466 [ATPeV1H]) activates lamtor1 group.
  fnip1/fnip2 binds flcn.
  The complex of flcn + fnip1/fnip2 activates rragca/118234653 [RRAGC_D].
  wnt1 group (wnt1, wnt2bb, wnt2, wnt3, wnt3a, wnt4, wnt4b, wnt5a, wnt5b, wnt7aa, wnt8b, wnt9b, wnt9a, wnt10b, wnt11, wnt11f2, wnt16, 118210759 [WNT2], 118207389 [WNT4], 118214470 [WNT6], 118222883 [WNT6], 118208568 [WNT7], 118219094 [WNT7], 118231122 [WNT7], 118222498 [WNT8], 118222499 [WNT8], 118211641 [WNT10], 118214469 [WNT10], 118222785 [WNT10], 118209195 [WNT11], 118218776 [WNT16]) activates the complex of fzd7b group (fzd7b, fzd2, fzd4, fzd5, fzd8a, fzd6, fzd10, 118235082 [FZD1_7], 118207505 [FZD3], 118233737 [FZD5_8], 118208985 [FZD9_10], 118235056 [FZD9_10]) + lrp6.
  The complex of fzd7b group + lrp6 activates 118208406 [DVL]/118210278 [DVL].
  118208406 [DVL]/118210278 [DVL] inhibits gsk3ba/118214338 [GSK3B].
  gsk3ba/118214338 [GSK3B] activates the complex of tsc1a/tsc2/118212859 [TSC1] + tbc1d7 by phosphorylation.
  fzd7b group binds lrp6.
  tnfrsf1a/si:ch211-112c15.8 activates ikbkb.
  ikbkb inhibits the complex of tsc1a/tsc2/118212859 [TSC1] + tbc1d7 by phosphorylation.
  ddit4 activates the complex of tsc1a/tsc2/118212859 [TSC1] + tbc1d7.
  deptor/si:dkeyp-97e7.9/118233806 [DEPTOR] inhibits mtor.
  ptenb/118218023 [PTEN] inhibits Phosphatidylinositol-3,4,5-trisphosphate by phosphorylation.
  Phosphatidylinositol-3,4,5-trisphosphate activates pdpk1b/118217213 [PDPK1].
  pdpk1b/118217213 [PDPK1] activates akt2 group (akt2, akt3a, akt1, 118221018 [AKT], 118229023 [AKT], 118236468 [AKT]) by phosphorylation.
  akt2 group activates chuk.
  akt2 group inhibits akt1s1 and the complex of tsc1a/tsc2/118212859 [TSC1] + tbc1d7 by phosphorylation.
  akt1s1 inhibits mtor.
  chuk activates mtor by phosphorylation.
  mtor binds rictora.
  mtor activates prkcg group (prkcg, 118219598 [PRKCA], 118216704 [PRKCB], 118220309 [PRKCB]) and sgk2b/sgk1/si:ch211-195b13.1 by phosphorylation.
  rictora binds mapkap1 and 118215579 [PRR5].
  igf1 group (igf1, 118219087 [IGF1], 118216348 [INS], 118235395 [INS], 118235396 [INS], 118235397 [INS]) activates igf1ra group (igf1ra, insrb, 118227904 [IGF1R], 118229991 [INSR]).
  igf1ra group activates 118216848 [GRB2]/118220545 [GRB2] and irs1/118229152 [IRS1].
  118216848 [GRB2]/118220545 [GRB2] activates sos2/118220672 [SOS].
  sos2/118220672 [SOS] activates nras group (nras, 118215356 [HRAS], 118227896 [HRAS], zgc:55558, 118218999 [KRAS]).
  nras group activates braf/raf1b/118232005 [BRAF].
  braf/raf1b/118232005 [BRAF] activates map2k1/map2k2a/map2k2b by phosphorylation.
  map2k1/map2k2a/map2k2b activates mapk1/mapk3/118220249 [ERK] by phosphorylation.
  mapk1/mapk3/118220249 [ERK] activates rps6ka2 group (rps6ka2, rps6kal, rps6ka1, 118235568 [RPS6KA], 118236409 [RPS6KA]) by phosphorylation.
  mapk1/mapk3/118220249 [ERK] inhibits the complex of tsc1a/tsc2/118212859 [TSC1] + tbc1d7 by phosphorylation.
  rps6ka2 group inhibits the complex of tsc1a/tsc2/118212859 [TSC1] + tbc1d7 by phosphorylation.
  irs1/118229152 [IRS1] activates pik3cb group (pik3cb, pik3cd, pik3r1, pik3r2, pik3r3b, zgc:158659, 118225726 [PIK3CA_B_D], 118229817 [PIK3CA_B_D], 118206252 [PIK3R1_2_3], 118228853 [PIK3R1_2_3]) by phosphorylation.
  pik3cb group activates Phosphatidylinositol-3,4,5-trisphosphate.
  pik3cb group activates mtor by phosphorylation.
  grb10b/118233866 [GRB10] inhibits igf1ra group.
  rps6kb1a/118209632 [RPS6KB]/118227797 [RPS6KB] inhibits irs1/118229152 [IRS1] by phosphorylation.

Genes:
  wnt2bb (118207445): wingless-type MMTV integration site family, member 2Bb isoform X1 [K00182]
  118210759: protein Wnt-2b-A-like [K00182]
  wnt2 (118232214): protein Wnt-2 isoform X1 [K00182]
  wnt3 (118217086): proto-oncogene Wnt-3 [K00312]
  wnt3a (118234281): protein Wnt-3a isoform X1 [K00312]
  118207389: protein Wnt-4a-like [K00408]
  wnt4 (118210807): protein Wnt-4a [K00408]
  wnt4b (118224398): wingless-type MMTV integration site family, member 4b [K00408]
  wnt5a (118207759): protein Wnt-5a [K00444]
  wnt5b (118232080): protein Wnt-5b isoform X1 [K00444]
  118214470: protein Wnt-6-like [K00445]
  118222883: protein Wnt-6-like [K00445]
  118208568: protein Wnt-7a-like isoform X1 [K00572]
  wnt7aa (118210769): wingless-type MMTV integration site family, member 7Aa [K00572]
  118219094: protein Wnt-7b isoform X1 [K00572]
  118231122: protein Wnt-7b-like isoform X1 [K00572]
  wnt8b (118218079): protein Wnt-8b isoform X1 [K00714]
  118222498: protein Wnt-8a-like [K00714]
  118222499: protein Wnt-8c-like isoform X1 [K00714]
  pik3cb (118209617): phosphatidylinositol 4,5-bisphosphate 3-kinase catalytic subunit beta isoform [K00922; EC 2.7.1.153]
  pik3cd (118211053): phosphatidylinositol 4,5-bisphosphate 3-kinase catalytic subunit delta isoform [K00922; EC 2.7.1.153]
  zgc:158659 (118223556): phosphatidylinositol 4,5-bisphosphate 3-kinase catalytic subunit alpha isoform isoform X1 [K00922; EC 2.7.1.153]
  118225726: phosphatidylinositol-4,5-bisphosphate 3-kinase catalytic subunit alpha/beta/delta [K00922; EC 2.7.1.153]
  118229817: phosphatidylinositol-4,5-bisphosphate 3-kinase catalytic subunit alpha/beta/delta [K00922; EC 2.7.1.153]
  wnt9b (118221564): protein Wnt-9b [K01064]
  wnt9a (118232746): protein Wnt-9a [K01064]
  118218023: phosphatidylinositol 3,4,5-trisphosphate 3-phosphatase and dual-specificity protein phosphatase PTEN-like [K01110; EC 3.1.3.16, 3.1.3.48, 3.1.3.67]
  ptenb (118220705): phosphatidylinositol 3,4,5-trisphosphate 3-phosphatase and dual-specificity protein phosphatase PTEN isoform X1 [K01110; EC 3.1.3.16, 3.1.3.48, 3.1.3.67]
  wnt10b (118207481): protein Wnt-10b [K01357]
  118211641: protein Wnt-10b-like [K01357]
  118214469: protein Wnt-10a [K01357]
  118222785: protein Wnt-10a-like isoform X1 [K01357]
  118209195: protein Wnt-11-like [K01384]
  wnt11 (118235051): protein Wnt-11 [K01384]
  wnt11f2 (118235541): protein Wnt-11 [K01384]
  118218776: protein Wnt-16-like [K01558]
  wnt16 (118232459): protein Wnt-16 isoform X1 [K01558]
  118234466: V-type proton ATPase subunit H-like isoform X1 [K02144]
  118235026: V-type H+-transporting ATPase subunit A [K02145; EC 7.1.2.2]
  118206201: V-type H+-transporting ATPase subunit B [K02147]
  atp6v1b2b (118212922): V-type H+-transporting ATPase subunit B [K02147]
  atp6v1b2a (118217970): V-type H+-transporting ATPase subunit B [K02147]
  118231941: V-type H+-transporting ATPase subunit C [K02148]
  atp6v1c1b (118234677): V-type H+-transporting ATPase subunit C [K02148]
  118237478: V-type H+-transporting ATPase subunit C [K02148]
  atp6v1d (118212929): V-type H+-transporting ATPase subunit D [K02149]
  118231018: V-type proton ATPase subunit E 1-like [K02150]
  atp6v1f (118231006): V-type H+-transporting ATPase subunit F [K02151]
  fzd2 (118221069): frizzled-2 [K02235]
  118207505: frizzled-3-like [K02329]
  118208406: segment polarity protein dishevelled homolog DVL-1-like isoform X1 [K02353]
  118210278: segment polarity protein dishevelled homolog DVL-3 isoform X1 [K02353]
  fzd4 (118210065): frizzled-4 [K02354]
  fzd5 (118222737): frizzled-5 [K02375]
  fzd8a (118224541): frizzled-8a [K02375]
  118233737: frizzled-8-like [K02375]
  fzd6 (118225949): frizzled-6 [K02376]
  fzd7b (118213570): frizzled-7b [K02432]
  118235082: frizzled-1-like [K02432]
  118206252: phosphoinositide-3-kinase regulatory subunit alpha/beta/delta [K02649]
  pik3r1 (118212644): phosphatidylinositol 3-kinase regulatory subunit alpha isoform X1 [K02649]
  pik3r2 (118225456): phosphatidylinositol 3-kinase regulatory subunit beta isoform X1 [K02649]
  pik3r3b (118225588): phosphoinositide-3-kinase, regulatory subunit 3b (gamma) isoform X1 [K02649]
  118228853: phosphoinositide-3-kinase regulatory subunit alpha/beta/delta [K02649]
  118219598: protein kinase C alpha type isoform X1 [K02677; EC 2.7.11.13]
  118215356: GTPase HRas [K02833]
  118227896: GTPase HRas [K02833]
  fzd10 (118206447): frizzled-10 [K02842]
  118208985: frizzled-9-like [K02842]
  118235056: LOW QUALITY PROTEIN: frizzled-9-like [K02842]
  118227612: 40S ribosomal protein S6 [K02991]
  118232508: 40S ribosomal protein S6-like isoform X1 [K02991]
  lrp6 (118219058): low density lipoprotein receptor-related protein 5/6 [K03068]
  118214338: glycogen synthase kinase-3 beta-like isoform X1 [K03083; EC 2.7.11.26]
  gsk3ba (118222905): glycogen synthase kinase-3 beta isoform X1 [K03083; EC 2.7.11.26]
  118220672: son of sevenless [K03099]
  sos2 (118226287): son of sevenless homolog 2 [K03099]
  si:ch211-112c15.8 (118207705): tumor necrosis factor receptor superfamily member 1A isoform X1 [K03158]
  tnfrsf1a (118220060): tumor necrosis factor receptor superfamily member 1A [K03158]
  wnt1 (118207482): protein Wnt-1 [K03209]
  eif4ba (118207865): translation initiation factor 4B [K03258]
  eif4e1c (118218454): translation initiation factor 4E [K03259]
  eif4e2rs1 (118222443): translation initiation factor 4E [K03259]
  eif4eb (118228375): translation initiation factor 4E [K03259]
  eif4e2 (118230730): translation initiation factor 4E [K03259]
  118236304: translation initiation factor 4E [K03259]
  skp2 (118212239): S-phase kinase-associated protein 2 [K03875]
  118216848: growth factor receptor-bound protein 2 [K04364]
  118220545: growth factor receptor-bound protein 2 [K04364]
  braf (118219026): serine/threonine-protein kinase B-raf isoform X1 [K04365; EC 2.7.11.1]
  118232005: serine\/threonine-protein kinase B-raf-like [K04365; EC 2.7.11.1]
  raf1b (118210668): RAF proto-oncogene serine/threonine-protein kinase isoform X1 [K04366; EC 2.7.11.1]
  map2k1 (118214767): dual specificity mitogen-activated protein kinase kinase 1 [K04368; EC 2.7.12.2]
  map2k2a (118226171): dual specificity mitogen-activated protein kinase kinase 2a [K04369; EC 2.7.12.2]
  map2k2b (118230058): dual specificity mitogen-activated protein kinase kinase 2b [K04369; EC 2.7.12.2]
  lamtor3 (118227020): ragulator complex protein LAMTOR3 [K04370]
  mapk1 (118206414): mitogen-activated protein kinase 1 [K04371; EC 2.7.11.24]
  mapk3 (118216741): mitogen-activated protein kinase 3 [K04371; EC 2.7.11.24]
  118220249: mitogen-activated protein kinase 1-like isoform X1 [K04371; EC 2.7.11.24]
  rps6ka2 (118217558): ribosomal protein S6 kinase alpha-2 isoform X1 [K04373; EC 2.7.11.1]
  rps6kal (118223699): ribosomal protein S6 kinase alpha-6 isoform X1 [K04373; EC 2.7.11.1]
  rps6ka1 (118228146): ribosomal protein S6 kinase alpha-1 isoform X1 [K04373; EC 2.7.11.1]
  118235568: ribosomal protein S6 kinase alpha-3 isoform X1 [K04373; EC 2.7.11.1]
  118236409: ribosomal protein S6 kinase alpha-6-like isoform X1 [K04373; EC 2.7.11.1]
  akt2 (118209642): RAC-beta serine/threonine-protein kinase [K04456; EC 2.7.11.1]
  akt3a (118217744): RAC-gamma serine/threonine-protein kinase [K04456; EC 2.7.11.1]
  118221018: RAC-gamma serine\/threonine-protein kinase-like [K04456; EC 2.7.11.1]
  118229023: RAC-alpha serine\/threonine-protein kinase-like [K04456; EC 2.7.11.1]
  akt1 (118235210): RAC-alpha serine/threonine-protein kinase [K04456; EC 2.7.11.1]
  118236468: RAC-beta serine\/threonine-protein kinase-like [K04456; EC 2.7.11.1]
  chuk (118220615): inhibitor of nuclear factor kappa-B kinase subunit alpha [K04467; EC 2.7.11.10]
  118216348: insulin [K04526]
  118235395: insulin-like [K04526]
  118235396: insulin-like [K04526]
  118235397: insulin-like [K04526]
  insrb (118225873): insulin receptor b isoform X1 [K04527; EC 2.7.10.1]
  118229991: insulin receptor-like isoform X1 [K04527; EC 2.7.10.1]
  118209632: ribosomal protein S6 kinase beta-1 isoform X1 [K04688; EC 2.7.11.1]
  118227797: ribosomal protein S6 kinase beta-2-like isoform X1 [K04688; EC 2.7.11.1]
  rps6kb1a (118234815): ribosomal protein S6 kinase beta-1 [K04688; EC 2.7.11.1]
  igf1ra (118215508): insulin-like growth factor 1a receptor isoform X1 [K05087; EC 2.7.10.1]
  118227904: insulin-like growth factor 1 receptor isoform X1 [K05087; EC 2.7.10.1]
  118219087: insulin-like growth factor I, adult form isoform X1 [K05459]
  igf1 (118232412): insulin-like growth factor I isoform X1 [K05459]
  118217213: 3-phosphoinositide-dependent protein kinase 1-like [K06276; EC 2.7.11.1]
  pdpk1b (118220815): 3-phosphoinositide-dependent protein kinase 1 isoform X1 [K06276; EC 2.7.11.1]
  118224299: 4F2 cell-surface antigen heavy chain-like [K06519]
  118236522: 4F2 cell-surface antigen heavy chain-like [K06519]
  118206348: 5'-AMP-activated protein kinase catalytic subunit alpha-1-like [K07198; EC 2.7.11.31]
  118213121: 5'-AMP-activated protein kinase catalytic subunit alpha-1 [K07198; EC 2.7.11.31]
  prkaa2 (118226632): 5'-AMP-activated protein kinase catalytic subunit alpha-2 [K07198; EC 2.7.11.31]
  mtor (118207974): serine\/threonine-protein kinase mTOR isoform X1 [K07203; EC 2.7.11.1]
  118212859: tuberous sclerosis 1 [K07206]
  tsc1a (118237071): tuberous sclerosis 1 [K07206]
  tsc2 (118220763): tuberous sclerosis 2 [K07207]
  rhebl1 (118210575): Ras homolog enriched in brain [K07208]
  rheb (118225521): Ras homolog enriched in brain [K07208]
  118234412: Ras homolog enriched in brain [K07208]
  ikbkb (118206636): inhibitor of nuclear factor kappa-B kinase subunit beta [K07209; EC 2.7.11.10]
  stk11 (118226569): serine\/threonine-protein kinase STK11 [K07298; EC 2.7.11.1]
  118230589: serine\/threonine-protein kinase STK11-like [K07298; EC 2.7.11.1]
  zgc:55558 (118216525): GTPase HRas [K07827]
  118218999: GTPase KRas [K07827]
  nras (118208260): GTPase NRas [K07828]
  mlst8 (118219510): target of rapamycin complex subunit LST8 [K08266]
  rictora (118206379): rapamycin-insensitive companion of mTOR [K08267]
  ulk2 (118209756): serine\/threonine-protein kinase ULK2 isoform X1 [K08269; EC 2.7.11.1]
  ddit4 (118217143): DNA-damage-inducible transcript 4 [K08270]
  118216483: STE20-related kinase adapter protein alpha-like isoform X1 [K08271]
  118220317: STE20-related kinase adapter protein alpha-like isoform X1 [K08271]
  cab39 (118209748): calcium binding protein 39 [K08272]
  cab39l (118214262): calcium binding protein 39 [K08272]
  cab39l1 (118223337): calcium binding protein 39 [K08272]
  118236319: calcium binding protein 39 [K08272]
  flcn (118229352): folliculin [K09594]
  118212907: CAP-Gly domain-containing linker protein 1-like isoform X1 [K10421]
  clip1a (118237497): CAP-Gly domain-containing linker protein 1 isoform X1 [K10421]
  telo2 (118217134): telomere length regulation protein TEL2 homolog [K11137]
  sgk2b (118219923): serine\/threonine-protein kinase Sgk2b isoform X1 [K13302; EC 2.7.11.1]
  sgk1 (118229771): serine\/threonine-protein kinase Sgk1 isoform X1 [K13302; EC 2.7.11.1]
  si:ch211-195b13.1 (118234227): STKc_SGK domain-containing protein [K13302; EC 2.7.11.1]
  118208495: large neutral amino acids transporter small subunit 1-like isoform X1 [K13780]
  slc7a5 (118215007): large neutral amino acids transporter small subunit 1 [K13780]
  sec13 (118211285): protein SEC13 homolog [K14004]
  118219601: nucleoporin SEH1 [K14299]
  seh1l (118232848): nucleoporin SEH1 [K14299]
  slc38a9 (118213423): sodium-coupled neutral amino acid transporter 9 isoform X1 [K14995]
  118226121: E3 ubiquitin-protein ligase RNF152-like [K15705; EC 2.3.2.27]
  118233095: E3 ubiquitin-protein ligase RNF152-like [K15705; EC 2.3.2.27]
  118211519: phosphatidate phosphatase LPIN2-like isoform X1 [K15728; EC 3.1.3.4]
  118225294: phosphatidate phosphatase LPIN2-like isoform X1 [K15728; EC 3.1.3.4]
  lpin1 (118229947): phosphatidate phosphatase LPIN1 isoform X1 [K15728; EC 3.1.3.4]
  118233049: phosphatidate phosphatase LPIN2-like isoform X1 [K15728; EC 3.1.3.4]
  irs1 (118210068): insulin receptor substrate 1 [K16172]
  118229152: insulin receptor substrate 1 [K16172]
  akt1s1 (118216957): proline-rich AKT1 substrate 1 [K16184]
  rragca (118210335): Ras-related GTP-binding protein C/D [K16186]
  118234653: Ras-related GTP-binding protein C/D [K16186]
  lamtor5 (118207931): ragulator complex protein LAMTOR5 [K16344]
  stradb (118214664): STE20-related kinase adapter protein beta [K17532]
  118216704: protein kinase C beta type isoform X1 [K19662; EC 2.7.11.13]
  118220309: protein kinase C beta type isoform X1 [K19662; EC 2.7.11.13]
  prkcg (118221921): protein kinase C alpha type [K19663; EC 2.7.11.13]
  grb10b (118230375): growth factor receptor-bound protein 10 [K20064]
  118233866: growth factor receptor-bound protein 10 [K20064]
  sesn2 (118234282): sestrin 2 [K20394]
  tbc1d7 (118225596): TBC1 domain family member 7 [K20396]
  lamtor1 (118210395): ragulator complex protein LAMTOR1 [K20397]
  118235459: ragulator complex protein LAMTOR1 [K20397]
  lamtor2 (118212687): ragulator complex protein LAMTOR2 [K20398]
  lamtor4 (118218786): ragulator complex protein LAMTOR4 [K20399]
  fnip1 (118235742): folliculin-interacting protein 1 [K20400]
  fnip2 (118228078): folliculin-interacting protein 2 [K20401]
  si:dkeyp-97e7.9 (118211846): DEP domain-containing mTOR-interacting protein [K20402]
  deptor (118231596): DEP domain-containing mTOR-interacting protein [K20402]
  118233806: DEP domain-containing mTOR-interacting protein [K20402]
  tti1 (118207631): TELO2-interacting protein 1 homolog [K20403]
  depdc5 (118212682): SEA/GATOR complex protein SEA1/DEPDC5 [K20404]
  nprl2 (118207337): nitrogen permease regulator 2 [K20405]
  nprl3 (118216164): nitrogen permease regulator 3 [K20406]
  mios (118206945): SEA/GATOR complex protein SEA4/MIOS [K20407]
  wdr24 (118221915): SEA/GATOR complex protein SEA2/WDR24 [K20408]
  wdr59 (118215047): SEA/GATOR complex protein SEA3/WDR59 [K20409]
  mapkap1 (118212567): target of rapamycin complex 2 subunit MAPKAP1/AVO1 [K20410]
  118215579: proline-rich protein 5-like [K20411]
  ulk1a (118206203): LOW QUALITY PROTEIN: serine\/threonine-protein kinase ULK1a [K21357; EC 2.7.11.1]
  ulk1b (118212902): serine\/threonine-protein kinase ULK1 isoform X1 [K21357; EC 2.7.11.1]
  castor1 (118206778): cytosolic arginine sensor for mTORC1 subunit 1 [K23080]
  castor2 (118235292): cytosolic arginine sensor for mTORC1 subunit 2 [K23081]
